Organism: Erigeron canadensis
Source: MapMan bin assignment (PLAZA 5.0)

Genes assigned to this bin (1):
- ECA246G1490

MapMan bin: Vesicle trafficking > post-Golgi trafficking > clathrin coated vesicle (CCV) machinery > AP-5 cargo adaptor complex > large subunit beta (AP5B)
Identifier: 22.3.1.6.2
Parent bin: Vesicle trafficking > post-Golgi trafficking > clathrin coated vesicle (CCV) machinery > AP-5 cargo adaptor complex
